Amino sugar and nucleotide sugar metabolism - Nitratireductor rhodophyticola
KEGG pathway nrh00520
Organism: Nitratireductor rhodophyticola (Prokaryotes > Bacteria > Alphaproteobacteria > Nitratireductor)
The steps and any description are KEGG's general ones. This genome's genes are matched to them by orthology.
Class: Metabolism > Glycan biosynthesis and metabolism

[UDP-MurNAc biosynthesis, Fru-6P => UDP-MurNAc (module M00995, complete in this genome)]
Step 1: D-Fructose 6-phosphate => D-Glucosamine 6-phosphate. L-Glutamine + D-Fructose 6-phosphate <=> L-Glutamate + D-Glucosamine 6-phosphate (R00768, EC 2.6.1.16). Catalysed by glutamine---fructose-6-phosphate transaminase (isomerizing): T8J41_06465, glmS (T8J41_15705).
Step 2: D-Glucosamine 6-phosphate <=> alpha-D-Glucosamine 1-phosphate. alpha-D-Glucosamine 1-phosphate <=> D-Glucosamine 6-phosphate (R02060, EC 5.4.2.10). Catalysed by phosphoglucosamine mutase: glmM (T8J41_06300).
Step 3: alpha-D-Glucosamine 1-phosphate => N-Acetyl-alpha-D-glucosamine 1-phosphate. Acetyl-CoA + alpha-D-Glucosamine 1-phosphate <=> CoA + N-Acetyl-alpha-D-glucosamine 1-phosphate (R05332, EC 2.3.1.157). Catalysed by bifunctional UDP-N-acetylglucosamine pyrophosphorylase / glucosamine-1-phosphate N-acetyltransferase: glmU (T8J41_15700).
Step 4: N-Acetyl-alpha-D-glucosamine 1-phosphate => UDP-N-acetyl-alpha-D-glucosamine. UTP + N-Acetyl-alpha-D-glucosamine 1-phosphate <=> Diphosphate + UDP-N-acetyl-alpha-D-glucosamine (R00416, EC 2.7.7.23). Catalysed by bifunctional UDP-N-acetylglucosamine pyrophosphorylase / glucosamine-1-phosphate N-acetyltransferase: glmU.
Step 5: UDP-N-acetyl-alpha-D-glucosamine => UDP-N-acetyl-3-(1-carboxyvinyl)-D-glucosamine. Phosphoenolpyruvate + UDP-N-acetyl-alpha-D-glucosamine <=> UDP-N-acetyl-3-(1-carboxyvinyl)-D-glucosamine + Orthophosphate (R00660, EC 2.5.1.7). Catalysed by UDP-N-acetylglucosamine 1-carboxyvinyltransferase: murA (T8J41_02000), murA (T8J41_05105).
Step 6: UDP-N-acetyl-3-(1-carboxyvinyl)-D-glucosamine => UDP-N-acetylmuramate. UDP-N-acetylmuramate + NAD+ <=> UDP-N-acetyl-3-(1-carboxyvinyl)-D-glucosamine + NADH + H+ (R03191, EC 1.3.1.98). Catalysed by UDP-N-acetylmuramate dehydrogenase: murB (T8J41_12775). Alternatively: UDP-N-acetylmuramate + NADP+ <=> UDP-N-acetyl-3-(1-carboxyvinyl)-D-glucosamine + NADPH + H+ (R03192, EC 1.3.1.98). Catalysed by UDP-N-acetylmuramate dehydrogenase: murB.

[UDP-Glc biosynthesis, Glc => UDP-Glc (module M00549, complete in this genome)]
Step 1: alpha-D-Glucose => alpha-D-Glucose 6-phosphate. ATP + alpha-D-Glucose <=> ADP + alpha-D-Glucose 6-phosphate (R01786, EC 2.7.1.2). Catalysed by glucokinase: T8J41_05905.
Step 2: alpha-D-Glucose 6-phosphate <=> D-Glucose 1-phosphate. D-Glucose 1-phosphate <=> alpha-D-Glucose 6-phosphate (R00959, EC 5.4.2.2). Catalysed by phosphomannomutase / phosphoglucomutase: T8J41_19085.
Step 3: D-Glucose 1-phosphate <=> UDP-glucose. UTP + D-Glucose 1-phosphate <=> Diphosphate + UDP-glucose (R00289, EC 2.7.7.9). Catalysed by UTP--glucose-1-phosphate uridylyltransferase: galU (T8J41_10520).

[UDP-MurNAc biosynthesis, anhMurNAc => UDP-MurNAc (module M00996, partly present)]
Step 1: 1,6-Anhydro-N-acetyl-beta-muramate => N-Acetylmuramic acid 6-phosphate. ATP + 1,6-Anhydro-N-acetyl-beta-muramate + H2O <=> ADP + N-Acetylmuramic acid 6-phosphate (R12755, EC 2.7.1.170). Catalysed by anhydro-N-acetylmuramic acid kinase: T8J41_04980.
Step 2: N-Acetylmuramic acid 6-phosphate => N-Acetylmuramate. Reaction R11785. No gene is listed for this step.
Step 3: N-Acetylmuramate => N-Acetylmuramic acid alpha-1-phosphate. N-Acetylmuramate + ATP <=> N-Acetylmuramic acid alpha-1-phosphate + ADP (R11024, EC 2.7.1.221). Catalysed by N-acetylmuramate 1-kinase: tsaE (T8J41_05955).
Step 4: N-Acetylmuramic acid alpha-1-phosphate => UDP-N-acetylmuramate. N-Acetylmuramic acid alpha-1-phosphate + UTP <=> UDP-N-acetylmuramate + Diphosphate (R11025, EC 2.7.7.99). Catalysed by N-acetyl-alpha-D-muramate 1-phosphate uridylyltransferase: T8J41_05950.

[GDP-Man biosynthesis, Man => GDP-Man (module M01015, partly present)]
Step 1: D-Mannose => D-Mannose 6-phosphate. Reaction R01326. No gene is listed for this step.
Step 2: D-Mannose 6-phosphate <=> D-Mannose 1-phosphate (R01818, EC 5.4.2.8). Catalysed by phosphomannomutase / phosphoglucomutase: T8J41_19085.
Step 3: D-Mannose 1-phosphate <=> GDP-mannose. GTP + D-Mannose 1-phosphate <=> Diphosphate + GDP-mannose (R00885, EC 2.7.7.13). Catalysed by mannose-1-phosphate guanylyltransferase: T8J41_19100.

[Further reactions]
UDP-glucose <=> UDP-alpha-D-galactose (R00291, EC 5.1.3.2). Catalysed by UDP-glucose 4-epimerase: galE (T8J41_00735), galE (T8J41_19110).
D-Glucosamine 6-phosphate => D-Fructose 6-phosphate. D-Glucosamine 6-phosphate + H2O <=> D-Fructose 6-phosphate + Ammonia (R00765, EC 3.5.99.6). Catalysed by glucosamine-6-phosphate deaminase: T8J41_21310.
N-Acetyl-D-glucosamine 6-phosphate => D-Glucosamine 6-phosphate. N-Acetyl-D-glucosamine 6-phosphate + H2O <=> D-Glucosamine 6-phosphate + Acetate (R02059, EC 3.5.1.25). Catalysed by N-acetylglucosamine-6-phosphate deacetylase: nagA (T8J41_10075), T8J41_21300.
N-Acetyl-D-glucosamine => N-Acetyl-alpha-D-glucosamine 1-phosphate. N-Acetyl-D-glucosamine + ATP <=> N-Acetyl-alpha-D-glucosamine 1-phosphate + ADP (R08968, EC 2.7.1.162, 2.7.1.-). Catalysed by N-acetylmuramate 1-kinase: tsaE.
D-Glucosamine => D-Glucosamine 6-phosphate. ATP + D-Glucosamine <=> ADP + D-Glucosamine 6-phosphate (R01961, EC 2.7.1.8). Catalysed by glucosamine kinase: T8J41_05110, T8J41_10065.
Chitobiose => N-Acetyl-D-glucosamine. Chitobiose + H2O <=> 2 N-Acetyl-D-glucosamine (R00022, EC 3.2.1.52). Catalysed by beta-N-acetylhexosaminidase: nagZ (T8J41_14175); hexosaminidase: T8J41_03845.
N-Acetylmuramic acid 6-phosphate <=> N-Acetyl-D-glucosamine 6-phosphate. (R)-Lactate + N-Acetyl-D-glucosamine 6-phosphate <=> N-Acetylmuramic acid 6-phosphate + H2O (R08555, EC 4.2.1.126). Catalysed by N-acetylmuramic acid 6-phosphate etherase: murQ (T8J41_05010), T8J41_06460.
alpha-D-Glucose 6-phosphate <=> beta-D-Fructose 6-phosphate (R02740, EC 5.3.1.9). Catalysed by glucose-6-phosphate isomerase: pgi (T8J41_05015).
alpha-D-Glucose 6-phosphate <=> D-Fructose 6-phosphate (R13199, EC 5.3.1.9). Catalysed by glucose-6-phosphate isomerase: pgi.
UDP-glucose => UDP-6-sulfoquinovose. UDP-glucose + Sulfite <=> UDP-6-sulfoquinovose + H2O (R05775, EC 3.13.1.1). Catalysed by UDP-sulfoquinovose synthase: T8J41_11985.
D-Mannose => D-Mannose 6-phosphate. Protein N(pi)-phospho-L-histidine + D-Mannose <=> Protein histidine + D-Mannose 6-phosphate (R02630, EC 2.7.1.191). Catalysed by mannose PTS system EIIA component: T8J41_05975.
D-Fructose => D-Fructose 6-phosphate. ATP + D-Fructose <=> ADP + D-Fructose 6-phosphate (R00760, EC 2.7.1.4). Catalysed by fructokinase: T8J41_19060.

[Other genes on the map]
T8J41_04970: dihydrodipicolinate synthase family protein [K01639; EC 4.1.3.3]

[Modules complete in this genome]
UDP-Glc biosynthesis, Glc => UDP-Glc (M00549)
UDP-GlcNAc biosynthesis, prokaryotes, Fru-6P => UDP-GlcNAc (M00909)
UDP-MurNAc biosynthesis, Fru-6P => UDP-MurNAc (M00995)
